Pentose phosphate pathway in Branchiibius hedensis

Class: Carbohydrate degradation. Proteins placed by automatic annotation (unreviewed entries).

Sub-pathway: D-glyceraldehyde 3-phosphate and beta-D-fructose 6-phosphate from D-ribose 5-phosphate and D-xylulose 5-phosphate (non-oxidative stage)
Step 2 of 3: transaldolase (EC 2.2.1.2). Genes: tal (SAMN04489750_1343, A0A2Y9BTH0)
  D-sedoheptulose 7-phosphate + D-glyceraldehyde 3-phosphate = D-erythrose 4-phosphate + beta-D-fructose 6-phosphate [RHEA:17053]

Sub-pathway: D-ribulose 5-phosphate from D-glucose 6-phosphate (oxidative stage)
Step 1 of 3: glucose-6-phosphate dehydrogenase (NADP(+)) (EC 1.1.1.49); glucose-6-phosphate dehydrogenase [NAD(P)(+)] (EC 1.1.1.363). Genes: zwf (SAMN04489750_0144, A0A2Y8ZRD8), zwf (SAMN04489750_1344, A0A2Y9C1B3)
  D-glucose 6-phosphate + NADP(+) = 6-phospho-D-glucono-1,5-lactone + NADPH + H(+) [RHEA:15841]
Step 2 of 3: 6-phosphogluconolactonase (EC 3.1.1.31). Genes: pgl (SAMN04489750_1346, A0A2Y8ZQ40)
  6-phospho-D-glucono-1,5-lactone + H2O = 6-phospho-D-gluconate + H(+) [RHEA:12556]
Step 3 of 3: phosphogluconate dehydrogenase (NADP(+)-dependent, decarboxylating) (EC 1.1.1.44). Genes: SAMN04489750_3493 (A0A2Y9C2H9)
  6-phospho-D-gluconate + NADP(+) = D-ribulose 5-phosphate + CO2 + NADPH [RHEA:10116]
